# Histidine metabolism - Streptococcus koreensis
KEGG pathway ski00340
Organism: Streptococcus koreensis (Prokaryotes > Bacteria > Bacilli > Streptococcus)
Genes are placed on KEGG's reference pathway by orthology. The organism may not use every step.
Class: Metabolism > Amino acid metabolism

## Histidine degradation, histidine => N-formiminoglutamate => glutamate (module M00045, complete in this genome)
Step 1: L-Histidine => Urocanate. L-Histidine <=> Urocanate + Ammonia (R01168, EC 4.3.1.3). Catalysed by histidine ammonia-lyase: hutH (D7D50_05055).
Step 2: Urocanate => 4-Imidazolone-5-propanoate. 4-Imidazolone-5-propanoate <=> Urocanate + H2O (R02914, EC 4.2.1.49). Catalysed by urocanate hydratase: D7D50_05085.
Step 3: 4-Imidazolone-5-propanoate => N-Formimino-L-glutamate. 4-Imidazolone-5-propanoate + H2O <=> N-Formimino-L-glutamate (R02288, EC 3.5.2.7). Catalysed by imidazolonepropionase: D7D50_05090.
Step 4: N-Formimino-L-glutamate => N-Formyl-L-glutamate. Reaction R02286. No gene is listed for this step.
Step 5: N-Formyl-L-glutamate => L-Glutamate. Reaction R00525. No gene is listed for this step.
* Alternative to steps 4-5: N-Formimino-L-glutamate => L-Glutamate. N-Formimino-L-glutamate + H2O <=> L-Glutamate + Formamide (R02285, EC 3.5.3.8). Catalysed by formiminoglutamase: hutG (D7D50_05050). Alternatively: 5-Formiminotetrahydrofolate + L-Glutamate <=> Tetrahydrofolate + N-Formimino-L-glutamate (R02287, EC 2.1.2.5). Catalysed by glutamate formiminotransferase / 5-formyltetrahydrofolate cyclo-ligase: ftcD (D7D50_05080).

## Compounds on the reference map, across all species
L-Glutamate; 2-Oxoglutarate; L-Aspartate; 5-Phospho-alpha-D-ribose 1-diphosphate; L-Histidine; Carnosine; Histamine; N-Formimino-L-glutamate; Urocanate; L-Histidinol; N-Formyl-L-aspartate; N-Formyl-L-glutamate; L-Histidinol phosphate; N(pi)-Methyl-L-histidine; beta-Alanyl-N(pi)-methyl-L-histidine; 3-(Imidazol-4-yl)-2-oxopropyl phosphate; L-Histidinal; 1-(5-Phospho-D-ribosyl)-ATP; Phosphoribosyl-AMP; Imidazole-4-acetate; Imidazol-5-yl-pyruvate; N-Formimino-L-aspartate; 4-Imidazolone-5-propanoate; 1-(5-Phosphoribosyl)imidazole-4-acetate; D-erythro-1-(Imidazol-4-yl)glycerol 3-phosphate; 1-(5'-Phosphoribosyl)-5-amino-4-imidazolecarboxamide; 5-(5-Phospho-D-ribosylaminoformimino)-1-(5-phosphoribosyl)-imidazole-4-carboxamide; N-(5'-Phospho-D-1'-ribulosylformimino)-5-amino-1-(5''-phospho-D-ribosyl)-4-imidazolecarboxamide; N-Methylhistamine; Imidazole-4-acetaldehyde; (1-Ribosylimidazole)-4-acetate; 4-Imidazolone-5-acetate; 4-(beta-Acetylaminoethyl)imidazole; Hydantoin-5-propionate; Imidazole lactate; Ergothioneine; Thiourocanic acid; 4-Oxoglutaramate; Hercynine; Methylimidazole acetaldehyde; Methylimidazoleacetic acid; N-Carbamyl-L-glutamate; Isoglutamine; Formylisoglutamine; Dihydrourocanate; S-(Hercyn-2-yl)-L-cysteine S-oxide; gamma-L-Glutamyl-S-(hercyn-2-yl)-L-cysteine S-oxide

## Modules complete in this genome
* Histidine degradation, histidine => N-formiminoglutamate => glutamate (M00045)

## Related pathways
* Pentose phosphate pathway; Purine metabolism; Alanine, aspartate and glutamate metabolism
